Carbohydrate metabolism > fermentation > acetic acid biosynthesis > aldehyde dehydrogenase (ALDH2B)
Salvia bowleyana, MapMan bin assignment (PLAZA 5.0)

Identifier: 3.11.1.3
Parent bin: Carbohydrate metabolism > fermentation > acetic acid biosynthesis

Genes assigned to this bin (1):
- SalBow2G2247
